Organism: Marinicauda salina. Proteins placed by automatic annotation (unreviewed entries).

Sub-pathway: D-ribose 5-phosphate from D-ribulose 5-phosphate (non-oxidative stage)
Step 1 of 1: ribose-5-phosphate isomerase (EC 5.3.1.6). Genes: rpiA (DDZ18_10355, A0A2U2BSW0)
  aldehydo-D-ribose 5-phosphate = D-ribulose 5-phosphate [RHEA:14657]

Pathway: pentose phosphate pathway (carbohydrate degradation) in Marinicauda salina.
